AGORA2 Planococcus massiliensis DSM 28915: Histidine metabolism
Organism: Planococcus massiliensis DSM 28915
13 reactions and 19 genes.
Reactions are grouped by the subsystem they have in other AGORA2 strains.

1. ATP phosphoribosyltransferase (ATPPRT), EC 2.4.2.17
   ATP + 5-Phospho-alpha-D-ribose 1-diphosphate → Diphosphate + 1-(5-Phosphoribosyl)-ATP  (cytoplasm)
   Genes: BN1080_RS11720 or BN1080_RS11715

2. phosphoribosyl-ATP pyrophosphatase (PRATPP), EC 3.6.1.31
   H2O + 1-(5-Phosphoribosyl)-ATP → H+ + Diphosphate + 1-(5-Phosphoribosyl)-AMP  (cytoplasm)
   Genes: BN1080_RS11685

3. phosphoribosyl-AMP cyclohydrolase (PRAMPC), EC 3.5.4.19
   H2O + 1-(5-Phosphoribosyl)-AMP → 1-(5-Phosphoribosyl)-5-[(5-phosphoribosylamino)methylideneamino]imidazole-4-carboxamide  (cytoplasm)
   Genes: BN1080_RS11685

4. 1-(5-phosphoribosyl)-5-[(5-phosphoribosylamino)methylideneamino)imidazole-4-carboxamide isomerase (PRMICI), EC 5.3.1.16
   1-(5-Phosphoribosyl)-5-[(5-phosphoribosylamino)methylideneamino]imidazole-4-carboxamide ⇌ 5-[(5-phospho-1-deoxyribulos-1-ylamino)methylideneamino]-1-(5-phosphoribosyl)imidazole-4-carboxamide  (cytoplasm)
   Genes: BN1080_RS11695

5. Imidazole-glycerol-3-phosphate synthase (IG3PS), EC 2.4.2.-
   L-glutamine + 5-[(5-phospho-1-deoxyribulos-1-ylamino)methylideneamino]-1-(5-phosphoribosyl)imidazole-4-carboxamide → 5-Amino-1-(5-Phospho-D-ribosyl)imidazole-4-carboxamide + D-erythro-1-(Imidazol-4-yl)glycerol 3-phosphate + L-glutamate + H+  (cytoplasm)
   Genes: BN1080_RS11690 or BN1080_RS11700

6. imidazoleglycerol-phosphate dehydratase (IGPDH), EC 4.2.1.19
   D-erythro-1-(Imidazol-4-yl)glycerol 3-phosphate → H2O + 3-(Imidazol-4-yl)-2-oxopropyl phosphate  (cytoplasm)
   Genes: BN1080_RS11705

7. Histidinol-phosphate aminotransferase (EC 2.6.1.9) (HSTPTr)
   2-Oxoglutarate + L-Histidinol phosphate ⇌ L-glutamate + 3-(Imidazol-4-yl)-2-oxopropyl phosphate  (cytoplasm)
   Genes: BN1080_RS15760 and BN1080_RS15760

8. formimidoylglutamase (FGLU), EC 3.5.3.8
   N-Formimidoyl-L-glutamate + H2O + H+ → Formamide + L-glutamate  (cytoplasm)
   Genes: BN1080_RS13700 or BN1080_RS13845

9. histidinol-phosphatase (HISTP), EC 3.1.3.15
   H2O + L-Histidinol phosphate → L-Histidinol + phosphate  (cytoplasm)
   Genes: BN1080_RS10655

10. L-histidinol:NAD+ oxidoreductase (HISTDOX)
   L-Histidinol + NAD+ ⇌ H+ + L-Histidinal + NADH  (cytoplasm)
   Genes: BN1080_RS11710 or BN1080_RS05945

11. L-histidinal:NAD+ oxidoreductase (HISTLOX)
   H2O + L-Histidinal + NAD+ → 2 H+ + L-histidine + NADH  (cytoplasm)
   Genes: BN1080_RS05945 or BN1080_RS11710

12. Imidazole Acetaldeyde Dehydrogenase (IMACTD), EC 1.2.1.3
   H2O + imidazole-4-acetaldehyde + NAD+ → 2 H+ + imidazol-4-ylacetate + NADH  (cytoplasm)
   Genes: BN1080_RS02690 or BN1080_RS08535 or BN1080_RS05880 or BN1080_RS14125

13. iad[c] amidohydrolase (INHINDH), EC 3.5.1.4
   H2O + Indole-3-acetamide → indole-3-acetate + Ammonium  (cytoplasm)
   Genes: BN1080_RS02745 or BN1080_RS13525

Genes: BN1080_RS11720, BN1080_RS11715, BN1080_RS13700, BN1080_RS13845, BN1080_RS11710, BN1080_RS05945, BN1080_RS10655, BN1080_RS15760, BN1080_RS11690, BN1080_RS11700, BN1080_RS11705, BN1080_RS02690, BN1080_RS08535, BN1080_RS05880, BN1080_RS14125, BN1080_RS02745, BN1080_RS13525, BN1080_RS11685, BN1080_RS11695